Riboflavin biosynthesis in Kordiimonas lacus

Class: Cofactor biosynthesis. Proteins placed by automatic annotation (unreviewed entries).

Sub-pathway: 2-hydroxy-3-oxobutyl phosphate from D-ribulose 5-phosphate
Step 1 of 1: 3,4-dihydroxy-2-butanone-4-phosphate synthase (EC 4.1.99.12). Genes: ribB (SAMN04488071_0977, A0A1G6W4R0), ribB (SAMN04488071_1867, A0A1G6ZLH5)
  D-ribulose 5-phosphate = (2S)-2-hydroxy-3-oxobutyl phosphate + formate + H(+) [RHEA:18457]

Sub-pathway: 5-amino-6-(D-ribitylamino)uracil from GTP
Step 1 of 4: GTP cyclohydrolase II (EC 3.5.4.25). Genes: ribA (SAMN04488071_0249, A0A1G6TKG9)
  GTP + 4 H2O = 2,5-diamino-6-hydroxy-4-(5-phosphoribosylamino)-pyrimidine + formate + 2 phosphate + 3 H(+) [RHEA:23704]
Step 2 of 4: diaminohydroxyphosphoribosylaminopyrimidine deaminase (EC 3.5.4.26); 5-amino-6-(5-phosphoribosylamino)uracil reductase (EC 1.1.1.193). Genes: SAMN04488071_0975 (A0A1G6W6S9)
  2,5-diamino-6-hydroxy-4-(5-phosphoribosylamino)-pyrimidine + H2O + H(+) = 5-amino-6-(5-phospho-D-ribosylamino)uracil + NH4(+) [RHEA:21868]
  5-amino-6-(5-phospho-D-ribitylamino)uracil + NADP(+) = 5-amino-6-(5-phospho-D-ribosylamino)uracil + NADPH + H(+) [RHEA:17845]

Sub-pathway: riboflavin from 2-hydroxy-3-oxobutyl phosphate and 5-amino-6-(D-ribitylamino)uracil
Step 1 of 2: 6,7-dimethyl-8-ribityllumazine synthase (EC 2.5.1.78). Genes: ribH (SAMN04488071_0978, A0A1G6W4X7)
  (2S)-2-hydroxy-3-oxobutyl phosphate + 5-amino-6-(D-ribitylamino)uracil = 6,7-dimethyl-8-(1-D-ribityl)lumazine + phosphate + 2 H2O + H(+) [RHEA:26152]
